Organism: Mycolicibacterium vulneris. Proteins placed by automatic annotation (unreviewed entries).

Sub-pathway: NH(3) and pyruvate from L-alanine
Step 1 of 1: alanine dehydrogenase (EC 1.4.1.1). Genes: B8W69_26785 (A0A1X2KKH7)
  L-alanine + NAD(+) + H2O = pyruvate + NH4(+) + NADH + H(+) [RHEA:18405]

Pathway: L-alanine degradation via dehydrogenase pathway (amino-acid degradation) in Mycolicibacterium vulneris.
